(S)-allantoin degradation in Rubricella aquisinus

Class: Nitrogen metabolism. Proteins placed by automatic annotation (unreviewed entries).

Member: ureidoglycolate lyase (EC 4.3.2.3). Genes: allA (FHS89_001131, A0A840WKS8)
  (S)-ureidoglycolate = urea + glyoxylate [RHEA:11304]
